One subsystem of 16bestgem Heterosigma akashiwo, a genome-scale metabolic model of Heterosigma akashiwo: 5 reactions and 41 genes.

1. aldehyde dehydrogenase [NAD(P)+]
   an aldehyde + NADP+ + H2O => a carboxylate + NADPH + 2 H+  (cytosol)
   Genes: (H_akashiwo_Contig616_1_1) or (H_akashiwo_Contig8_23_1)

2. CoA-independent aldehyde dehydrogenase
   an aldehyde + NAD+ + H2O => a carboxylate + NADH + 2 H+  (cytosol)
   Genes: (H_akashiwo_Contig781_7_1 and H_akashiwo_Contig1463_3_1) or (H_akashiwo_Contig2989_2_1 and H_akashiwo_Contig2989_3_1) or (H_akashiwo_Contig2291_2_1 and H_akashiwo_Contig8_23_1) or (H_akashiwo_Contig110_10_1) or (H_akashiwo_Contig616_1_1) or (H_akashiwo_Contig616_1_1 and H_akashiwo_Contig616_2_1) or (H_akashiwo_Contig8_23_1) or (H_akashiwo_Contig3000_1_1) or (H_akashiwo_Contig333_14_1 and H_akashiwo_Contig289_7_1) or (H_akashiwo_Contig6_155_1) or (H_akashiwo_Contig2291_2_1) or (H_akashiwo_Contig616_2_1) or (H_akashiwo_Contig144_22_2)

3. ATP:NAD+ 2'-phosphotransferase
   NAD+ + ATP => H+ + NADP+ + ADP  (cytosol)
   Genes: (H_akashiwo_Contig3740_2_1) or (H_akashiwo_Contig5_82_1) or (H_akashiwo_Contig2679_1_1 and H_akashiwo_Contig3740_2_1 and H_akashiwo_Contig2679_3_1 and H_akashiwo_Contig2679_5_1) or (H_akashiwo_Contig2998_3_1 and H_akashiwo_Contig2998_4_1)

4. NADH kinase
   NADH + ATP => H+ + NADPH + ADP  (cytosol)
   Genes: H_akashiwo_Contig2679_1_1 and H_akashiwo_Contig3740_2_1 and H_akashiwo_Contig2679_3_1 and H_akashiwo_Contig2679_5_1

5. NADH dehydrogenase (ubiquinone)
   a ubiquinone + NADH + H+ => a ubiquinol + NAD+  (cytosol)
   Genes: (H_akashiwo_Contig956_12_1) or (H_akashiwo_Contig2104_1_1 and H_akashiwo_Contig571_13_1) or (H_akashiwo_Contig1973_3_1 and H_akashiwo_Contig2137_4_1) or (H_akashiwo_Contig11_84_2) or (H_akashiwo_Contig2813_3_1) or (H_akashiwo_Contig1623_5_1) or (H_akashiwo_Contig974_9_1) or (H_akashiwo_Contig3247_6_1) or (H_akashiwo_Contig96_7_1) or (H_akashiwo_Contig152_16_1) or (H_akashiwo_Contig150_11_1) or (H_akashiwo_Contig662_3_1) or (H_akashiwo_Contig2057_5_1) or (H_akashiwo_Contig1994_4_1) or (H_akashiwo_Contig15_61_1) or (H_akashiwo_Contig12_62_1) or (H_akashiwo_Contig25_68_1) or (H_akashiwo_Contig7_113_1)

Subsystem: mitochondrial NADPH production (yeast)